NAD/NADH phosphorylation and dephosphorylation

Organism: Kalanchoe laxiflora
Source: KlaxifloraCyc enzyme list, placed on PMN pathways by enzyme name (computationally predicted pathway/genome database)

Identifier: PWY-5083
Pathway class: NAD Metabolism
Linked pathways: NAD+ -> NAD de novo biosynthesis I (from aspartate)
Evidence in the reference record: computational

Summary (from the reference record of this pathway):
General Background The pyridine nucleotides coenzymes NAD and NADP are omnipresent in all living organisms and are involved in a vast amount of reactions with an enormous variety of corresponding enzymes (>17% of all classified enzymes). The majority of these enzymes exhibit absolute stereospecificity, and use the coenzymes as acceptors for a hydride ion (H-) or an equivalent thereof originating from the reaction substrate. In most cases there is a specific interaction between the enzyme and the coenzyme, causing a change in the coenzyme stereochemistry. Based on this fact the pyridine nucleotide coenzymes are sometimes referred to as "cosubstrates" [PMID 3157549]. The dynamics and regulative aspects of both phosphorylation and desphosphorylation of NAD and NADH are not well understood. Whereas the importance of e.g. NAD(H) and NADP(H) is obvious through their close involvement in energy metabolism and reductive biosynthesis, their interconversion and the role of some of the participating enzymes requires further research. About This Pathway NAD kinases are found in all organisms indicating a crucial role for this enzyme. The enzymes have been discussed in the context of maintaining a physiological balance of reactive oxygen species (ROS) generated in mitochondria [PMID 15247403], where significant changes in the NADP+/NAD+ ratio arte observed upon oxidative stress [PMID 11337409]. On the other side a novel NADH kinase has been identified in Arabidopsis which is not associated with mitochondria and related metabolic processes. This NADH kinase has been discussed in connection with an increased metabolic flexibility of nicotinamide metabolism by uncoupling NADP+ synthesis from the redox status of the corresponding pool. However, further research is required to precisely describe its physiological role in the cell [PMID 15347288]. The interconversion of NAD+ to NAD(H) can be performed by two enzymes that are included in this pathway, the NAD(P) transhydrogenase (E.C. 1.6.1.1) where another pyridine nucleotide redox carrier is the acceptor of the hydride ion [PMID 10548498], and the NADH-ubiquinone oxidoreductase (E.C. 1.6.5.3), (also referred to as complex I), which couples oxidation of NAD(H) to the reduction of ubiquinone (and vice versa) [PMID 12837548]. The hydrolysis of NADP and NADPH in plants is carried out by corresponding phosphatases in dependence on the plant developmental stages and metabolic requirements. The NADP phosphatase activity correlates with the dormancy state of Avena sativa caryopses being involved in the maintenance of steady ratios of NADP and NADPH during seed imbibition, in spite of likewise increased NAD kinase activities [PMID 10944152]. While all of the processes and reactions mentioned so far are universal, the last two enzymes in this pathway have been described only in certain eukaryotic organisms. NADH kinase has been described only in green plants and several yeast species [PMID 15347288, 642063, 642066], and NADPH phosphatase was described only in Zea mays [PMID 16658848].

Reactions in order:
1. NAD+ + NADPH <=> NADH + NADP+ (EC 1.6.1.2, 1.6.1.1, 1.6.1.3; PYRNUTRANSHYDROGEN-RXN)
   no enzyme is linked to this step in the database
   follows step 3
2. NAD+ + ATP => H+ + NADP+ + ADP (EC 2.7.1, 2.7.1.23; NAD-KIN-RXN)
   enzyme: NAD kinase, encoded by Kalax.0036s0046, Kalax.0907s0014, Kalax.0496s0021, Kalax.0077s0036, Kalax.1007s0010, Kalax.0419s0027
   follows step 3
3. NADP+ + H2O => NAD+ + phosphate (EC 3.1.3.108; RXN-5822; location: periplasm (sensu Gram-negative Bacteria), cytosol)
   no enzyme is linked to this step in the database
   follows step 1
4. 4 H+ [out] + NAD+ [in] + a ubiquinol <=> 5 H+ [in] + NADH [in] + a ubiquinone (EC 7.1.1.2; NADH-DEHYDROG-A-RXN; location: inner membrane (sensu Gram-negative Bacteria))
   enzyme: NADH:ubiquinone oxidoreductase (H+-transporting), encoded by Kalax.0024s0021, Kalax.1117s0010, Kalax.0024s0034, Kalax.0116s0059, Kalax.0170s0052, Kalax.0096s0019, Kalax.1199s0005, Kalax.0441s0018, Kalax.0045s0009, Kalax.1404s0003, Kalax.0036s0068, Kalax.0036s0114, Kalax.0111s0064, Kalax.0844s0017, Kalax.0093s0031, Kalax.0235s0023, Kalax.0084s0059, Kalax.0300s0012, Kalax.0768s0011, Kalax.1247s0005, Kalax.0602s0014, Kalax.0130s0058, Kalax.0154s0032, Kalax.0672s0018, Kalax.0427s0013, Kalax.0462s0022, Kalax.0388s0043, Kalax.0128s0059, Kalax.0176s0056, Kalax.1323s0002, Kalax.0005s0255, Kalax.0789s0003, Kalax.0318s0025, Kalax.1462s0003, Kalax.1219s0011, Kalax.0236s0061, Kalax.0500s0017, Kalax.0082s0029, Kalax.0001s0080, Kalax.0496s0024, Kalax.0228s0015, Kalax.0228s0018, Kalax.0038s0052, Kalax.0104s0094, Kalax.0104s0098, Kalax.0104s0102, Kalax.0104s0103, Kalax.0104s0106, Kalax.0810s0021, Kalax.0813s0004, Kalax.2845s0001, Kalax.1110s0002, Kalax.0939s0007, Kalax.0995s0012, Kalax.0167s0037, Kalax.0167s0030, Kalax.0167s0031, Kalax.0167s0032, Kalax.0167s0036, Kalax.0713s0007, Kalax.0336s0046, Kalax.0054s0094, Kalax.0444s0034, Kalax.0303s0048, Kalax.0253s0010, Kalax.0140s0098, Kalax.0138s0012, Kalax.1043s0004, Kalax.0204s0060, Kalax.0027s0065, Kalax.0265s0042, Kalax.1129s0004, Kalax.1206s0004, Kalax.1457s0001, Kalax.0016s0187, Kalax.0636s0005, Kalax.0003s0147, Kalax.0052s0042, Kalax.0052s0123, Kalax.0117s0043, Kalax.0117s0048, Kalax.0063s0069, Kalax.0069s0044, Kalax.0593s0024, Kalax.0179s0018, Kalax.0394s0041, Kalax.0085s0078, Kalax.0043s0044, Kalax.0254s0045, Kalax.0254s0046, Kalax.0307s0001, Kalax.1296s0003, Kalax.0042s0132, Kalax.1361s0008, Kalax.1031s0010, Kalax.1660s0001, Kalax.0020s0087, Kalax.1345s0005, Kalax.0011s0009, Kalax.0043s0035, Kalax.0011s0218, Kalax.0202s0047, Kalax.1376s0005, Kalax.0028s0034, Kalax.0028s0041, Kalax.0028s0042, Kalax.0028s0035, Kalax.0028s0039, Kalax.0574s0017, Kalax.0900s0010, Kalax.0808s0001, Kalax.0123s0023, Kalax.0123s0026, Kalax.0617s0011, Kalax.0182s0003, Kalax.0159s0021, Kalax.0015s0077, Kalax.0925s0012, Kalax.0015s0185, Kalax.0002s0322, Kalax.1536s0002, Kalax.0150s0005, Kalax.0017s0093, Kalax.0621s0005, Kalax.1110s0003, Kalax.0288s0015, Kalax.0442s0047, Kalax.0073s0026, Kalax.0027s0005
   enzyme: NADH:ubiquinone oxidoreductase, encoded by Kalax.0856s0006, Kalax.0856s0015, Kalax.0026s0113, Kalax.0002s0285, Kalax.0153s0059, Kalax.0407s0018, Kalax.0658s0024, Kalax.0239s0008, Kalax.0136s0082, Kalax.0580s0012, Kalax.0051s0095, Kalax.0019s0014, Kalax.1163s0001, Kalax.0493s0055, Kalax.1654s0001, Kalax.0374s0019
5. NADH + ATP => H+ + NADPH + ADP (EC 2.7.1, 2.7.1.86; NADH-KINASE-RXN)
   no enzyme is linked to this step in the database
   follows step 6
6. NADPH + H2O => NADH + phosphate (EC 3.1.3; RXN-7703)
   no enzyme is linked to this step in the database
   follows step 4

Genes (151): Kalax.0036s0046, Kalax.0907s0014, Kalax.0496s0021, Kalax.0077s0036, Kalax.1007s0010, Kalax.0419s0027, Kalax.0024s0021, Kalax.1117s0010, Kalax.0856s0006, Kalax.0024s0034, Kalax.0856s0015, Kalax.0026s0113, Kalax.0116s0059, Kalax.0170s0052, Kalax.0096s0019, Kalax.1199s0005, Kalax.0441s0018, Kalax.0045s0009, Kalax.1404s0003, Kalax.0036s0068, Kalax.0036s0114, Kalax.0002s0285, Kalax.0111s0064, Kalax.0844s0017, Kalax.0093s0031, Kalax.0235s0023, Kalax.0084s0059, Kalax.0300s0012, Kalax.0768s0011, Kalax.1247s0005, Kalax.0602s0014, Kalax.0130s0058, Kalax.0154s0032, Kalax.0672s0018, Kalax.0427s0013, Kalax.0462s0022, Kalax.0388s0043, Kalax.0128s0059, Kalax.0153s0059, Kalax.0176s0056, Kalax.1323s0002, Kalax.0005s0255, Kalax.0789s0003, Kalax.0318s0025, Kalax.1462s0003, Kalax.1219s0011, Kalax.0236s0061, Kalax.0500s0017, Kalax.0082s0029, Kalax.0001s0080, Kalax.0496s0024, Kalax.0228s0015, Kalax.0228s0018, Kalax.0038s0052, Kalax.0104s0094, Kalax.0104s0098, Kalax.0104s0102, Kalax.0104s0103, Kalax.0104s0106, Kalax.0407s0018, Kalax.0810s0021, Kalax.0813s0004, Kalax.2845s0001, Kalax.1110s0002, Kalax.0939s0007, Kalax.0995s0012, Kalax.0167s0037, Kalax.0167s0030, Kalax.0167s0031, Kalax.0658s0024, Kalax.0167s0032, Kalax.0167s0036, Kalax.0713s0007, Kalax.0336s0046, Kalax.0054s0094, Kalax.0239s0008, Kalax.0444s0034, Kalax.0303s0048, Kalax.0253s0010, Kalax.0140s0098, Kalax.0138s0012, Kalax.1043s0004, Kalax.0204s0060, Kalax.0027s0065, Kalax.0265s0042, Kalax.1129s0004, Kalax.1206s0004, Kalax.1457s0001, Kalax.0016s0187, Kalax.0636s0005, Kalax.0003s0147, Kalax.0052s0042, Kalax.0052s0123, Kalax.0117s0043, Kalax.0117s0048, Kalax.0063s0069, Kalax.0136s0082, Kalax.0069s0044, Kalax.0593s0024, Kalax.0179s0018, Kalax.0394s0041, Kalax.0085s0078, Kalax.0043s0044, Kalax.0254s0045, Kalax.0254s0046, Kalax.0307s0001, Kalax.0580s0012, Kalax.1296s0003, Kalax.0042s0132, Kalax.1361s0008, Kalax.1031s0010, Kalax.1660s0001, Kalax.0020s0087, Kalax.1345s0005, Kalax.0051s0095, Kalax.0011s0009, Kalax.0043s0035, Kalax.0019s0014, Kalax.0011s0218, Kalax.0202s0047, Kalax.1376s0005, Kalax.0028s0034, Kalax.0028s0041, Kalax.0028s0042, Kalax.0028s0035, Kalax.0028s0039, Kalax.0574s0017, Kalax.0900s0010, Kalax.0808s0001, Kalax.0123s0023, Kalax.0123s0026, Kalax.1163s0001, Kalax.0617s0011, Kalax.0182s0003, Kalax.0159s0021, Kalax.0015s0077, Kalax.0925s0012, Kalax.0015s0185, Kalax.0002s0322, Kalax.1536s0002, Kalax.0150s0005, Kalax.0017s0093, Kalax.0621s0005, Kalax.0493s0055, Kalax.1110s0003, Kalax.0288s0015, Kalax.1654s0001, Kalax.0442s0047, Kalax.0374s0019, Kalax.0073s0026, Kalax.0027s0005
